Exchange and demand reactions in Meiothermus cerbereus DSM 11376
Subsystem of EMBL GEMs Meiothermus cerbereus DSM 11376, a genome-scale metabolic model of Meiothermus cerbereus DSM 11376. It holds 121 reactions.

Boundary reactions, extracellular space, both ways: D-Glucose; H2O; Meso-2,6-Diaminoheptanedioate; H+; 3'-AMP; 3'-cmp; 3'-GMP; 3 Hydroxyphenylacetic acid; 3-Oxoadipate; 3'-UMP; 4-Aminobenzoate; L-Alanine; Chloride; Dextrin; L-Arabinose; 4-Aminobutanoate; Acetaldehyde; Choline; Phosphate; Ammonium; Agmatine; D-Alanyl-D-alanine; D-Alanine; Glycine; L-Threonine; L-Arginine; Cys-Gly; Maltose; Maltotriose; D Arabinose; Fe3+; L-Lysine; Ornithine; Potassium; L-Proline; Cellobiose; R R 2 3 Butanediol; Benzoate; Calcium; Citrate; Magnesium; Mn2+; Co2+; Zinc; Succinate; CO2; Cu2+; O2; Decanoate (n-C10:0); Dihydroxyacetone; D-Lactate; Deoxyribose; D-Serine; Ethanolamine; Fe2+; Enterochelin; Fe-enterobactin; D-Fructose; Fumarate; D-Galactose; Galactitol; D-Glucarate; D-Glucuronate; Beta-1,3/1,4-glucan (Barley, n=6, Glc beta1->3,4 Glc); Beta-1,3/1,4-glucan (Barley, n=4, Glc beta1->3,4 Glc); Glycerol 3-phosphate; D-Glyceraldehyde; Glycine betaine; Glycogen; Glycerol; Hydrogen sulfide; L-Histidine; 4-Hydroxyphenylacetate; Hexanoate (n-C6:0); Taurine; Indole 3 acetaldehyde; L-Idonate; Lactose; Laminaribiose; Laminarin (n=30 repeat units, beta -1,3 glc); Maltotetraose; D-Mannose 1-phosphate; Melibiose; Molybdate; Undecaprenyl-diphospho-N-acetylmuramoyl-(N-acetylglucosamine)-L-ala-D-glu-meso-2,6-diaminopimeloyl-D-ala-D-ala; Undecaprenyl diphosphate; Nicotinate; Nicotinamide; Nitrite; Nitrate; Undecaprenyl diphosphate galactose-rhamnose-mannose-abequose-acetyl; Octanoate (n-C8:0); Phenylacetic acid; Phosphoenolpyruvate; Propanal; Propionate (n-C3:0); Putrescine; L-Tryptophan; L-Valine; Raffinose; Ribitol; Spermidine; Urea; D-Ribose; D-Sorbitol; Sulfur; Sucrose; Thiamin; Thymine; Trimethylamine; Trimethylamine N-oxide; Trehalose; Undecaprenyl phosphate; Xylan (12 backbone units, 3 glcur side chain); Xylan (4 backbone units, 1 glcur side chain); Xylan (8 backbone units, 2 glcur side chain).
Boundary reactions, cytosol, leaves the system: 5'-deoxyribose; Bis-molybdopterin guanine dinucleotide; Heme O; Lipoate (protein bound); (2R,4S)-2-methyl-2,3,3,4-tetrahydroxytetrahydrofuran.